# Cyanoamino acid metabolism - Bacillus rugosus
KEGG pathway bry00460
Organism: Bacillus rugosus (Prokaryotes > Bacteria > Bacilli > Bacillus)
Genes are placed on KEGG's reference pathway by orthology. The organism may not use every step.
Class: Metabolism > Metabolism of other amino acids

[Reactions]
* L-Asparagine => L-Aspartate. L-Asparagine + H2O <=> L-Aspartate + Ammonia (R00485, EC 3.5.1.1). Catalysed by L-asparaginase: ansA (M0696_11660).
* 3-Cyano-L-alanine => gamma-Glutamyl-beta-cyanoalanine. 3-Cyano-L-alanine + L-Glutamate <=> gamma-Glutamyl-beta-cyanoalanine + H2O (R03970, EC 2.3.2.2). Catalysed by gamma-glutamyltranspeptidase / glutathione hydrolase: ggt (M0696_09960).
* 3-Aminopropiononitrile => gamma-Glutamyl-beta-aminopropiononitrile. 3-Aminopropiononitrile + L-Glutamate <=> gamma-Glutamyl-beta-aminopropiononitrile + H2O (R03971, EC 2.3.2.2). Catalysed by gamma-glutamyltranspeptidase / glutathione hydrolase: ggt.
* Glycine <=> L-Serine. 5,10-Methylenetetrahydrofolate + Glycine + H2O <=> Tetrahydrofolate + L-Serine (R00945, EC 2.1.2.1). Catalysed by glycine hydroxymethyltransferase: glyA (M0696_18760).
